# Photosynthesis > photophosphorylation > linear electron flow > ferredoxin electron carrier activities

Organism: Arabidopsis thaliana
Source: MapMan bin assignment (MapMan store resource 532)

Photosynthesis > photophosphorylation > linear electron flow > ferredoxin electron carrier activities > ferredoxin (Fd) targeted to NADP reduction (4):
- FD1 (ferredoxin 1)
- FED A (2Fe-2S ferredoxin-like superfamily protein)
- FD4 (ferredoxin 4)
- FD3 (ferredoxin 3)

Photosynthesis > photophosphorylation > linear electron flow > ferredoxin electron carrier activities > ferredoxin (FdC) targeted to non-NADP reduction (2):
- FdC2 (2Fe-2S ferredoxin-like superfamily protein)
- FdC1 (2Fe-2S ferredoxin-like superfamily protein)

Identifier: 1.1.5.1
Parent bin: Photosynthesis > photophosphorylation > linear electron flow
Child terms with annotated genes: Photosynthesis > photophosphorylation > linear electron flow > ferredoxin electron carrier activities > ferredoxin (Fd) targeted to NADP reduction (4); Photosynthesis > photophosphorylation > linear electron flow > ferredoxin electron carrier activities > ferredoxin (FdC) targeted to non-NADP reduction (2)
